Organism: Boudabousia liubingyangii. Proteins placed by automatic annotation (unreviewed entries).

Sub-pathway: D-ribose 5-phosphate from beta-D-ribopyranose
Step 2 of 2: ribokinase (EC 2.7.1.15). Genes: rbsK (BSR29_04810, A0A1Q5PL90)
  D-ribose + ATP = D-ribose 5-phosphate + ADP + H(+) [RHEA:13697]

Pathway: D-ribose degradation (carbohydrate metabolism) in Boudabousia liubingyangii.
